One subsystem of EMBL GEMs Spirochaeta cellobiosiphila DSM 17781, a genome-scale metabolic model of Spirochaeta cellobiosiphila DSM 17781: 32 reactions and 10 genes.
The model file names no subsystems; reactions are grouped by the subsystem or pathway that their identifiers have in BiGG, VMH, KEGG or MetaCyc, so a group may be only a fragment of its pathway.

1. Acetyl-CoA C-acetyltransferase, EC 2.3.1.9
   2 Acetyl-CoA <=> Acetoacetyl-CoA + CoA  (cytosol)

2. 3-hydroxyacyl-CoA dehydrogenase (acetoacetyl-CoA), EC 1.1.1.35
   Acetoacetyl-CoA + H+ + NADH <=> (S)-3-Hydroxybutanoyl-CoA + NAD+  (cytosol)

3. 3-hydroxyacyl-CoA dehydrogenase (acetoacetyl-CoA), EC 1.1.1.35
   (S)-3-Hydroxybutanoyl-CoA + NAD+ => Acetoacetyl-CoA + H+ + NADH  (cytosol)
   Genes: WP_083963827.1

4. Acetyl-CoA carboxylase, EC 6.4.1.2
   Acetyl-CoA + ATP + Bicarbonate => ADP + H+ + Malonyl-CoA + Phosphate  (cytosol)

5. Malonyl-CoA-ACP transacylase, EC 2.3.1.86
   Acyl carrier protein + Malonyl-CoA <=> CoA + Malonyl-[acyl-carrier protein]  (cytosol)
   Genes: WP_028972725.1 or (WP_028972725.1 and WP_028973589.1)

6. Fatty acid biosynthesis (n-C16:0)
   Acetoacetyl-ACP + 20 H+ + 6 Malonyl-[acyl-carrier protein] + 14 NADPH => 6 Acyl carrier protein + 6 CO2 + 7 H2O + 14 NADP+ + Palmitoyl-ACP (n-C16:0ACP)  (cytosol)

7. Acetyl-CoA ACP transacylase, EC 2.3.1.86
   Acyl carrier protein + Acetyl-CoA <=> Acetyl-ACP + CoA  (cytosol)
   Genes: WP_028972718.1 or WP_028972727.1 or WP_028972935.1 or WP_028975105.1 or (WP_028972718.1 and WP_028973589.1)

8. Beta-ketoacyl-ACP synthase, EC 2.3.1.86
   Acetyl-ACP + H+ + Malonyl-[acyl-carrier protein] => Acyl carrier protein + Acetoacetyl-ACP + CO2  (cytosol)
   Genes: WP_028972718.1 or WP_028972727.1 or WP_028972935.1 or WP_028975105.1 or (WP_028972935.1 and WP_028975105.1)

9. Beta-ketoacyl-ACP synthase (2), EC 2.3.1.180
   Acetyl-CoA + H+ + Malonyl-[acyl-carrier protein] => Acetoacetyl-ACP + CO2 + CoA  (cytosol)
   Genes: WP_028972718.1 or WP_028972727.1 or WP_028972935.1 or (WP_028972935.1 and WP_028975105.1)

10. 3-hydroxy-myristoyl-ACP synthesis
   Dodecanoyl-ACP (n-C12:0ACP) + 2 H+ + Malonyl-[acyl-carrier protein] + NADPH => (R)-3-Hydroxytetradecanoyl-[acyl-carrier protein] + Acyl carrier protein + CO2 + NADP+  (cytosol)
   Genes: (WP_028972726.1 and WP_028975105.1) or (WP_028972726.1 and WP_028972935.1 and WP_028975105.1) or (WP_028972935.1 and WP_028975105.1 and WP_037571695.1)

11. Malonyl-ACP decarboxylase, EC 4.1.1.87
   H+ + Malonyl-[acyl-carrier protein] => Acetyl-ACP + CO2  (cytosol)
   Genes: WP_028972718.1 or WP_028972727.1 or WP_028972935.1 or WP_028975105.1

12. Acyl-CoA dehydrogenase (butanoyl-CoA), EC 1.3.99.3
   Butanoyl-CoA + FAD <=> Crotonoyl-CoA + FADH2  (cytosol)

13. Acyl-CoA dehydrogenase (hexanoyl-CoA), EC 1.3.99.3
   FAD + Hexanoyl-CoA (n-C6:0CoA) <=> FADH2 + Trans-Hex-2-enoyl-CoA  (cytosol)

14. 3-cis-2-trans-enoyl-CoA isomerase, EC 5.3.3.8
   Tetradecenoyl-CoA (n-C14:1CoA) <=> Trans-Tetradec-2-enoyl-CoA  (cytosol)
   Genes: WP_083963827.1

15. 3-cis-2-trans-enoyl-CoA isomerase, EC 5.3.3.8
   Hexadecenoyl-CoA (n-C16:1CoA) <=> Trans-Hexadec-2-enoyl-CoA  (cytosol)
   Genes: WP_083963827.1

16. 3-cis-2-trans-enoyl-CoA isomerase, EC 5.3.3.8
   Octadecenoyl-CoA (n-C18:1CoA) <=> Trans-Octadec-2-enoyl-CoA  (cytosol)
   Genes: WP_083963827.1

17. CDP-Diacylglycerol pyrophostatase (Ecoli)
   H2O + 0.02 CDPdiacylglycerol (E coli) => CMP + 2 H+ + 0.02 Phosphatidate (E.coli)  (cytosol)

18. CDP-Diacylglycerol synthetase (Ecoli)
   CTP + H+ + 0.02 Phosphatidate (E.coli) <=> Diphosphate + 0.02 CDPdiacylglycerol (E coli)  (cytosol)
   Genes: WP_083963650.1

19. 3-hydroxyacyl-CoA dehydrogenase (3-oxohexanoyl-CoA), EC 1.1.1.35
   3-Oxohexanoyl-CoA + H+ + NADH <=> (S)-3-Hydroxyhexanoyl-CoA + NAD+  (cytosol)

20. 3-hydroxyacyl-CoA dehydrogenase (3-oxohexanoyl-CoA), EC 1.1.1.35
   (S)-3-Hydroxyhexanoyl-CoA + NAD+ => 3-Oxohexanoyl-CoA + H+ + NADH  (cytosol)
   Genes: WP_083963827.1

21. 3-hydroxyacyl-CoA dehydrogenase (3-oxooctanoyl-CoA), EC 1.1.1.35
   3-Oxooctanoyl-CoA + H+ + NADH <=> (S)-3-Hydroxyoctanoyl-CoA + NAD+  (cytosol)

22. 3-hydroxyacyl-CoA dehydrogenase (3-oxooctanoyl-CoA), EC 1.1.1.35
   (S)-3-Hydroxyoctanoyl-CoA + NAD+ => 3-Oxooctanoyl-CoA + H+ + NADH  (cytosol)
   Genes: WP_083963827.1

23. 3-hydroxyacyl-CoA dehydrogenase (3-oxodecanoyl-CoA), EC 1.1.1.35
   3-Oxodecanoyl-CoA + H+ + NADH <=> (S)-3-Hydroxydecanoyl-CoA + NAD+  (cytosol)

24. 3-hydroxyacyl-CoA dehydrogenase (3-oxodecanoyl-CoA), EC 1.1.1.35
   (S)-3-Hydroxydecanoyl-CoA + NAD+ => 3-Oxodecanoyl-CoA + H+ + NADH  (cytosol)
   Genes: WP_083963827.1

25. 3-hydroxyacyl-CoA dehydrogenase (3-oxododecanoyl-CoA), EC 1.1.1.35
   3-Oxododecanoyl-CoA + H+ + NADH <=> (S)-3-Hydroxydodecanoyl-CoA + NAD+  (cytosol)

26. 3-hydroxyacyl-CoA dehydrogenase (3-oxododecanoyl-CoA), EC 1.1.1.35
   (S)-3-Hydroxydodecanoyl-CoA + NAD+ => 3-Oxododecanoyl-CoA + H+ + NADH  (cytosol)
   Genes: WP_083963827.1

27. 3-hydroxyacyl-CoA dehydrogenase (3-oxotetradecanoyl-CoA), EC 1.1.1.35
   3-Oxotetradecanoyl-CoA + H+ + NADH <=> (S)-3-Hydroxytetradecanoyl-CoA + NAD+  (cytosol)

28. 3-hydroxyacyl-CoA dehydrogenase (3-oxotetradecanoyl-CoA), EC 1.1.1.35
   (S)-3-Hydroxytetradecanoyl-CoA + NAD+ => 3-Oxotetradecanoyl-CoA + H+ + NADH  (cytosol)
   Genes: WP_083963827.1

29. 3-hydroxyacyl-CoA dehydrogenase (3-oxohexadecanoyl-CoA), EC 1.1.1.35
   3-Oxohexadecanoyl-CoA + H+ + NADH <=> (S)-3-Hydroxyhexadecanoyl-CoA + NAD+  (cytosol)

30. 3-hydroxyacyl-CoA dehydrogenase (3-oxohexadecanoyl-CoA), EC 1.1.1.35
   (S)-3-Hydroxyhexadecanoyl-CoA + NAD+ => 3-Oxohexadecanoyl-CoA + H+ + NADH  (cytosol)
   Genes: WP_083963827.1

31. 3-hydroxyacyl-CoA dehydrogenase (3-oxooctadecanoyl-CoA), peroxisomal, EC 1.1.1.35
   3-Oxooctadecanoyl-CoA + H+ + NADH <=> (S)-3-Hydroxyoctadecanoyl-CoA + NAD+  (cytosol)

32. 3-hydroxyacyl-CoA dehydrogenase (3-oxooctadecanoyl-CoA), EC 1.1.1.35
   (S)-3-Hydroxyoctadecanoyl-CoA + NAD+ => 3-Oxooctadecanoyl-CoA + H+ + NADH  (cytosol)
   Genes: WP_083963827.1

Genes: WP_028972718.1, WP_028972727.1, WP_028972935.1, WP_028975105.1, WP_028973589.1, WP_083963827.1, WP_083963650.1, WP_028972726.1, WP_037571695.1, WP_028972725.1

Subsystem: Membrane Lipid Metabolism